Alternate Carbon Metabolism in Zymomonas mobilis subsp mobilis ATCC 10988
Subsystem of EMBL GEMs Zymomonas mobilis subsp mobilis ATCC 10988, a genome-scale metabolic model of Zymomonas mobilis subsp mobilis ATCC 10988. It holds 47 reactions and 34 genes.
The model file names no subsystems; reactions are grouped by the subsystem or pathway that their identifiers have in BiGG, VMH, KEGG or MetaCyc, so a group may be only a fragment of its pathway.

reaction | equation | compartment | EC | gene rule | PMID
2DGLCNRx: 2-dehydro-D-gluconate reductase (NADH) | H+ + Nicotinamide adenine dinucleotide - reduced + 2-Dehydro-D-gluconate => D-Gluconate + Nicotinamide adenine dinucleotide | cytosol | - | WP_014500649.1 | -
5DGLCNR: 5-dehydro-D-gluconate reductase | 5-Dehydro-D-gluconate + H+ + Nicotinamide adenine dinucleotide phosphate - reduced <=> D-Gluconate + Nicotinamide adenine dinucleotide phosphate | cytosol | 1.1.1.69 | WP_014500550.1 | -
GNK: Gluconokinase | ATP + D-Gluconate => 6-Phospho-D-gluconate + ADP + H+ | cytosol | 2.7.1.12 | WP_014501037.1 | -
2DGLCNRy: 2-dehydro-D-gluconate reductase (NADPH) | H+ + Nicotinamide adenine dinucleotide phosphate - reduced + 2-Dehydro-D-gluconate => D-Gluconate + Nicotinamide adenine dinucleotide phosphate | cytosol | 1.1.1.215 | WP_014500649.1 | -
A5PISO: Arabinose-5-phosphate isomerase | D-Ribulose 5-phosphate <=> D-Arabinose 5-phosphate | cytosol | 5.3.1.13 | WP_011241300.1 | -
ACM6PH: N-acetylmuramate 6-phosphate hydrolase | N-acetylmuramate 6-phosphate + H2O => N-Acetyl-D-glucosamine 6-phosphate + D-Lactate | cytosol | 4.2.1.126 | WP_014500306.1 | -
AGDC: N-acetylglucosamine-6-phosphate deacetylase | N-Acetyl-D-glucosamine 6-phosphate + H2O => Acetate + D-Glucosamine 6-phosphate | cytosol | 3.5.1.25 | WP_014500457.1 | -
ALCD1: Alcohol dehydrogenase (methanol) | Methanol + Nicotinamide adenine dinucleotide <=> Formaldehyde + H+ + Nicotinamide adenine dinucleotide - reduced | cytosol | 1.1.1.244 | WP_014500479.1 | -
ALCD19: Alcohol dehydrogenase (glycerol) | D-Glyceraldehyde + H+ + Nicotinamide adenine dinucleotide - reduced <=> Glycerol + Nicotinamide adenine dinucleotide | cytosol | 1.1.1.72 | WP_014501054.1 | -
ARABDI: L-fucose isomerase | D Arabinose <=> D-Ribulose | cytosol | 5.3.1.3 | WP_014500963.1 | -
CDGUNPD: 3,5-cyclic-nucleotide phosphodiesterase | H2O + Cyclic diguanosine monophosphate => H+ + 5-Phosphoguanylyl(3->5)guanosine | cytosol | - | WP_011240894.1 or WP_011241171.1 or WP_014500384.1 or WP_014500792.1 | -
DTARTD: D(-)-tartrate dehydratase | D-tartrate => H2O + Oxaloacetate | cytosol | 4.2.1.81 | WP_011240688.1 | -
FFSD: Beta-fructofuranosidase | H2O + Sucrose 6-phosphate => D-Fructose + D-Glucose 6-phosphate | cytosol | 3.2.1.26 | WP_014500464.1 | -
HEX7: Hexokinase (D-fructose:ATP) | ATP + D-Fructose => ADP + D-Fructose 6-phosphate + H+ | cytosol | 2.7.1.4 | WP_011241465.1 or WP_014500968.1 | -
MAN6PI: Mannose-6-phosphate isomerase | D-Mannose 6-phosphate <=> D-Fructose 6-phosphate | cytosol | 5.3.1.8 | WP_014500573.1 | -
PGMT: Phosphoglucomutase | D-Glucose 1-phosphate <=> D-Glucose 6-phosphate | cytosol | 5.4.2.5 | WP_011240354.1 | -
FRUK: Fructose-1-phosphate kinase | ATP + D-Fructose 1-phosphate => ADP + D-Fructose 1,6-bisphosphate + H+ | cytosol | 2.7.1.56 | - | -
G3PD2: Glycerol-3-phosphate dehydrogenase (NADP) | Glycerol 3-phosphate + Nicotinamide adenine dinucleotide phosphate <=> Dihydroxyacetone phosphate + H+ + Nicotinamide adenine dinucleotide phosphate - reduced | cytosol | 1.1.1.94 | WP_014500965.1 | -
GAL1PPpp: D-galactose 1-phosphatase | Alpha-D-Galactose 1-phosphate + H2O => D-Galactose + Phosphate | periplasm | 3.1.3.94 | WP_014500694.1 | -
GALKr: Galactokinase | ATP + D-Galactose <=> ADP + Alpha-D-Galactose 1-phosphate + H+ | cytosol | 2.7.1.6 | - | -
UGLT: UDPglucose--hexose-1-phosphate uridylyltransferase | Alpha-D-Galactose 1-phosphate + UDPglucose <=> D-Glucose 1-phosphate + UDPgalactose | cytosol | 2.7.7.12 | - | -
MLTP1: Maltodextrin phosphorylase (maltopentaose) | Maltopentaose + Phosphate <=> D-Glucose 1-phosphate + Maltotetraose | cytosol | 2.4.1.1 | - | -
MLTP2: Maltodextrin phosphorylase (maltohexaose) | Maltohexaose + Phosphate <=> D-Glucose 1-phosphate + Maltopentaose | cytosol | 2.4.1.1 | - | -
MLTP3: Maltodextrin phosphorylase (maltoheptaose) | Maltoheptaose + Phosphate <=> D-Glucose 1-phosphate + Maltohexaose | cytosol | 2.4.1.1 | - | -
AMALT3: Amylomaltase (maltopentaose) | Maltose + Maltopentaose => D-Glucose + Maltohexaose | cytosol | 2.4.1.25 | - | -
MLTG2: Maltodextrin glucosidase (maltotetraose) | H2O + Maltotetraose => D-Glucose + Maltotriose | cytosol | - | - | -
MLTG1: Maltodextrin glucosidase (maltotriose) | H2O + Maltotriose => D-Glucose + Maltose | cytosol | 3.2.1.20 | - | -
UDPG4E: UDPglucose 4-epimerase | UDPglucose <=> UDPgalactose | cytosol | 5.1.3.2 | WP_014500509.1 or WP_014500574.1 or WP_014500628.1 | -
GUI1: Glucuronate isomerase (D-glucuronate) | D-Glucuronate <=> D-Fructuronate | cytosol | 5.3.1.12 | - | -
MANAO: Mannonate oxidoreductase | D-Mannonate + Nicotinamide adenine dinucleotide <=> D-Fructuronate + H+ + Nicotinamide adenine dinucleotide - reduced | cytosol | 1.1.1.57 | WP_014501198.1 | -
HPYRI: Hydroxypyruvate isomerase | Hydroxypyruvate <=> 2-Hydroxy-3-oxopropanoate | cytosol | 5.3.1.22 | - | -
HPYRRx: Hydroxypyruvate reductase (NADH) | H+ + Hydroxypyruvate + Nicotinamide adenine dinucleotide - reduced => (R)-Glycerate + Nicotinamide adenine dinucleotide | cytosol | 1.1.1.81 | WP_011241053.1 or WP_014500649.1 or WP_014500973.1 or WP_014501073.1 | -
HPYRRy: Hydroxypyruvate reductase (NADPH) | H+ + Hydroxypyruvate + Nicotinamide adenine dinucleotide phosphate - reduced => (R)-Glycerate + Nicotinamide adenine dinucleotide phosphate | cytosol | 1.1.1.81 | WP_014500649.1 or WP_014500973.1 | -
IDOND: L-idonate 5-dehydrogenase | 5-Dehydro-D-gluconate + H+ + Nicotinamide adenine dinucleotide - reduced <=> L-Idonate + Nicotinamide adenine dinucleotide | cytosol | 1.1.1.366 | - | -
INOSR: Ketoinositol reductase | Myo-Inositol + Nicotinamide adenine dinucleotide phosphate <=> H+ + Nicotinamide adenine dinucleotide phosphate - reduced + 2-Inosose | cytosol | - | WP_014500602.1 | -
LCADi: Lactaldehyde dehydrogenase | H2O + L-Lactaldehyde + Nicotinamide adenine dinucleotide => 2 H+ + L-Lactate + Nicotinamide adenine dinucleotide - reduced | cytosol | 1.2.1.22 | WP_014501054.1 | -
LCARS: Lacaldehyde reductase (S-propane-1,2-diol forming) | H+ + L-Lactaldehyde + Nicotinamide adenine dinucleotide - reduced <=> (S)-Propane-1,2-diol + Nicotinamide adenine dinucleotide | cytosol | 1.1.1.77 | - | -
MNNH: D-mannonate hydrolyase | D-Mannonate => 2-Dehydro-3-deoxy-D-gluconate + H2O | cytosol | 4.2.1.8 | - | -
OBTFL: 2-Oxobutanoate formate lyase | 2-Oxobutanoate + Coenzyme A => Formate + Propanoyl-CoA | cytosol | 2.3.1.54 | WP_014501138.1 or (WP_011241329.1 and WP_014501138.1) | -
POR3b: Pyruvate synthase | 2-Oxobutanoate + Coenzyme A + Ferredoxin (oxidized form 4:2) <=> CO2 + H+ + Propanoyl-CoA + Ferredoxin (reduced form 4:2) | cytosol | - | - | -
VOR2b: 3-methyl-2-oxobutanoate dehydrogenase (ferredoxin) | 3-Methyl-2-oxobutanoate + Coenzyme A + Ferredoxin (oxidized form 4:2) <=> CO2 + H+ + Isobutyryl-CoA + Ferredoxin (reduced form 4:2) | cytosol | - | - | -
PGLYCP: Phosphoglycolate phosphatase | 2-Phosphoglycolate + H2O => Glycolate + Phosphate | cytosol | 3.1.3.18 | WP_014500837.1 or WP_014501013.1 | -
PMANM: Phosphomannomutase | D-Mannose 1-phosphate <=> D-Mannose 6-phosphate | cytosol | 5.4.2.8 | WP_014500764.1 | -
RBK: Ribokinase | ATP + D-Ribose => ADP + H+ + Alpha-D-Ribose 5-phosphate | cytosol | 2.7.1.15 | - | -
SUCR: Sucrose hydrolyzing enzyme | H2O + Sucrose => D-Fructose + D-Glucose | cytosol | 3.2.1.48 | WP_014500464.1 | -
XYLI1: Xylose isomerase | D-Xylose <=> D-Xylulose | cytosol | 5.3.1.5 | - | -
XYLK: Xylulokinase | ATP + D-Xylulose => ADP + H+ + D-Xylulose 5-phosphate | cytosol | 2.7.1.17 | - | -

Genes: WP_014500649.1, WP_014500550.1, WP_011241300.1, WP_014500306.1, WP_014500457.1, WP_014500479.1, WP_014501054.1, WP_014500963.1, WP_011240894.1, WP_011241171.1, WP_014500384.1, WP_014500792.1, WP_011240688.1, WP_014500464.1, WP_014500965.1, WP_014500694.1, WP_014501037.1, WP_011241465.1, WP_014500968.1, WP_011241053.1, WP_014500973.1, WP_014501073.1, WP_014500602.1, WP_014500573.1, WP_014501198.1, WP_014501138.1, WP_011241329.1, WP_014500837.1, WP_014501013.1, WP_011240354.1, WP_014500764.1, WP_014500509.1, WP_014500574.1, WP_014500628.1